Phospholipid metabolism in Sphingobium amiense

Class: Lipid metabolism. Proteins placed by automatic annotation (unreviewed entries).

Member: acyl phosphate:glycerol-3-phosphate acyltransferase (EC 2.3.1.275). Genes: plsY (SAMIE_1007780, A0A494W3V5)
  an acyl phosphate + sn-glycerol 3-phosphate = a 1-acyl-sn-glycero-3-phosphate + phosphate [RHEA:34075]
Member: phosphate acyltransferase (EC 2.3.1.274). Genes: plsX (SAMIE_1027410, A0A494WEA0)
  a fatty acyl-[ACP] + phosphate = an acyl phosphate + holo-[ACP] [RHEA:42292]
